EMBL GEMs Marinobacterium stanieri DSM 7027: Sulfur metabolism
Organism: Marinobacterium stanieri DSM 7027
4 reactions and 3 genes.
The model file names no subsystems; reactions are grouped by the subsystem or pathway that their identifiers have in BiGG, VMH, KEGG or MetaCyc, so a group may be only a fragment of its pathway.

1. FMNH2 dependent monooxygenase (FDMOtau)
   Reduced FMN + O2 + Taurine -> Aminoacetaldehyde + FMN + H+ + H2O + Sulfite  (cytosol)

2. Aminoacetaldehyde oxidation (ALDD31)
   Aminoacetaldehyde + H2O + NAD+ -> Glycine + 2 H+ + NADH  (cytosol)
   Genes: WP_076463172.1

3. Sulfite reductase (NADPH2) (SULRi), EC 1.8.1.2
   5 H+ + 3 NADPH + Sulfite -> 3 H2O + Hydrogen sulfide + 3 NADP+  (cytosol)
   Genes: WP_076459884.1 and WP_076464028.1

4. Metanesulfonate reductase  NADPH2 (MSULR), EC 1.8.2.2
   3 H2O + 3 NADP+ + Methanethiol <-> 4 H+ + Methanesulfonate + 3 NADPH  (cytosol)